MapMan bin: Cellular respiration > glycolysis > methylglyoxal degradation > lactoyl-glutathione lyase (GLX1)
Species: Solanum lycopersicum
Database: MapMan bin assignment (MapMan store resource 539)
Identifier: 2.1.2.1
Parent bin: Cellular respiration > glycolysis > methylglyoxal degradation

Genes assigned to this bin (4):
- GLX1 (glyoxalase-I)
- LOC101255271 (glyoxalase)
- LOC101259466 (lactoylglutathione lyase GLX1)
- Solyc02g080630
